Organism: Rugamonas apoptosis. Proteins placed by automatic annotation (unreviewed entries).

Sub-pathway: glutathione from L-cysteine and L-glutamate
Step 1 of 2: glutamate--cysteine ligase (EC 6.3.2.2). Genes: gshA (H3H39_01975, A0A7W2IIT0)
  L-cysteine + L-glutamate + ATP = gamma-L-glutamyl-L-cysteine + ADP + phosphate + H(+) [RHEA:13285]
Step 2 of 2: glutathione synthase (EC 6.3.2.3). Genes: gshB (H3H39_16305, A0A7W2FBJ1)
  gamma-L-glutamyl-L-cysteine + glycine + ATP = glutathione + ADP + phosphate + H(+) [RHEA:13557]

Pathway: glutathione biosynthesis (sulfur metabolism) in Rugamonas apoptosis.
